Pathway: Exopolysaccharide biosynthesis - Phytobacter sp. MRY16-398
KEGG pathway mety00543
Organism: Phytobacter sp. MRY16-398 (Prokaryotes > Bacteria > Enterobacteria > Phytobacter)
Derived from the reference map by orthology, which does not show that the pathway is active here.
Class: Metabolism > Glycan biosynthesis and metabolism

Extracellular polysaccharides or exopolysaccharides (EPS) are diverse macromolecules synthesized by microorganisms and secreted into the surrounding environment. Major parts of biofilms for bacterial communities are formed by exopolysaccharides, such as colonic acid, alginate, Psl polysaccharide, poly-N-acetyl-glucosamine and vibrio polysaccharide. Other examples of EPSs include amylovoran and stewartan in plant-pathogenic bacteria, as well as industrially used xanthan.

## Genes
* wcaJ (MRY16398_17940): undecaprenyl-phosphate glucose phosphotransferase [K03606; EC 2.7.8.31]
* wcaI (MRY16398_17910): colanic acid biosynthesis glycosyltransferase WcaI [K03208]
* wcaF (MRY16398_17870): colanic acid biosynthesis acetyltransferase WcaF [K03818; EC 2.3.1.-]
* wcaE (MRY16398_17860): colanic acid biosynthesis glycosyltransferase WcaE [K13683; EC 2.4.-.-]
* MRY16398_17840: colanic acid biosynthesis glycosyltransferase WcaC [K13684; EC 2.4.-.-]
* MRY16398_17830: putative colanic acid biosynthesis acetyltransferase wcaB [K03819; EC 2.3.1.-]
* wcaA (MRY16398_17820): colanic acid biosynthesis glycosyltransferase WcaA [K25875]
* MRY16398_25780: hypothetical protein [K25875]
* wcaL (MRY16398_17970): putative colanic acid biosynthesis glycosyltransferase WcaL [K16703; EC 2.4.-.-]
* MRY16398_17960: colanic acid biosynthesis pyruvyl transferase WcaK [K16710]
* wecA (MRY16398_54570): undecaprenyl-phosphate alpha-N-acetylglucosaminyl 1-phosphate transferase [K02851; EC 2.7.8.33, 2.7.8.35]
* wecG (MRY16398_54480): UDP-N-acetyl-D-mannosaminuronic acid transferase [K02852; EC 2.4.1.180]
* wecF (MRY16398_54500): TDP-N-acetylfucosamine:lipid II N-acetylfucosaminyltransferase [K12582; EC 2.4.1.325]
* MRY16398_31820: poly-beta-1,6 N-acetyl-D-glucosamine synthase [K11936; EC 2.4.1.-]
* hmsS (MRY16398_31810): poly-beta-1,6-N-acetyl-D-glucosamine biosynthesis protein PgaD [K11937]
* cysE (MRY16398_01430): serine O-acetyltransferase [K00640; EC 2.3.1.30]
* MRY16398_08340: putative colanic acid biosynthesis acetyltransferase wcaB [K00640; EC 2.3.1.30]
